Organism: Lacticaseibacillus pantheris DSM 15945 = JCM 12539 = NBRC 106106. Proteins placed by automatic annotation (unreviewed entries).

Sub-pathway: L-asparagine from L-aspartate (ammonia route)
Step 1 of 1: aspartate--ammonia ligase (EC 6.3.1.1). Genes: asnA (FC50_GL001108, A0A0R1TWM3)
  L-aspartate + NH4(+) + ATP = L-asparagine + AMP + diphosphate + H(+) [RHEA:11372]

Pathway: L-asparagine biosynthesis (amino-acid biosynthesis) in Lacticaseibacillus pantheris DSM 15945 = JCM 12539 = NBRC 106106.
